Pathway: O-Antigen repeat unit biosynthesis - Ktedonobacteria bacterium brp13
KEGG pathway kbb00542
Organism: Ktedonobacteria bacterium brp13 (Prokaryotes > Bacteria > Chloroflexota > unclassified Ktedonobacteria)
Genes are placed on KEGG's reference pathway by orthology. The organism may not use every step.
Class: Metabolism > Glycan biosynthesis and metabolism

O-antigen is a repetitive glycan polymer synthesized as the most variable part in the lipopolysaccharide (LPS) biosynthesis (map00541). Structural diversity of O-antigen repeat units results from genetic diversity as summarized here for completely sequenced Escherichia coli genomes, many of which are for pathogenic strains.

Genes:
- ccbrp13_38500: undecaprenyl-phosphate alpha-N-acetylglucosaminyl 1-phosphate transferase [K02851; EC 2.7.8.33, 2.7.8.35]
